NDUFA13: predicted functional interactions
Reactome functional interaction network. Organism: Homo sapiens.

NDUFA13 has a predicted functional interaction (classifier score) with HTT (0.91), MT-ND4L (0.91), UQCRB (0.89), UQCRC1 (0.93), UQCRC2 (0.89), UQCRH (0.88).